Target: Slc38a4
Organism: Rattus norvegicus (translated from human by orthology)
Identifier: Q9EQ25
Protein name: Sodium-coupled neutral amino acid transporter 4

Regulation collected from pathway and interaction resources:
A0A0G2JSI8 regulates transcription of Slc38a4 [HTRIdb; PMID 20610535]
Tp63 (Tumor protein 63) induces transcription of Slc38a4 [HTRI, HTRIdb, DoRothEA confidence D; PMID 17521434]